One subsystem of EMBL GEMs Cellulophaga baltica 18, a genome-scale metabolic model of Cellulophaga baltica 18: 4 reactions and 2 genes.
The model file names no subsystems; reactions are grouped by the subsystem or pathway that their identifiers have in BiGG, VMH, KEGG or MetaCyc, so a group may be only a fragment of its pathway.

reaction | equation | compartment | EC | gene rule | PMID
Arabinose reductase | L-Arabinose + H+ + NADPH ⇌ NADP+ + L Arabinitol | cytosol | 1.1.1.2, 1.1.1.21 | M666_RS10630 [WP_029445837_1] | -
FORAMD | H2O + Formamide → Formate + Ammonium | cytosol | 3.5.1.49 | - | -
Gluconokinase | ATP + D Gluconate → 6-Phospho-D-gluconate + ADP + H+ | cytosol | 2.7.1.12 | - | -
B phosphoglucomutase | Beta D glucose 6 phosphate ⇌ Beta D Glucose 1 phosphate | cytosol | 5.4.2.6 | pgmB [WP_029444994_1] | -

Subsystem: Carbohydrates and related molecules